One subsystem of EMBL GEMs Halobacillus kuroshimensis DSM 18393, a genome-scale metabolic model of Halobacillus kuroshimensis DSM 18393: 89 reactions and 83 genes.
The model file names no subsystems; reactions are grouped by the subsystem or pathway that their identifiers have in BiGG, VMH, KEGG or MetaCyc, so a group may be only a fragment of its pathway.

1. 2-dehydro-D-gluconate reductase (NADH)
   H+ + Nicotinamide adenine dinucleotide - reduced + 2-Dehydro-D-gluconate -> D-Gluconate + Nicotinamide adenine dinucleotide  (cytosol)
   Genes: WP_027956437.1

2. 5-dehydro-D-gluconate reductase, EC 1.1.1.69
   5-Dehydro-D-gluconate + H+ + Nicotinamide adenine dinucleotide phosphate - reduced <-> D-Gluconate + Nicotinamide adenine dinucleotide phosphate  (cytosol)
   Genes: WP_027956199.1

3. 2-dehydro-D-gluconate reductase (NADPH), EC 1.1.1.215
   H+ + Nicotinamide adenine dinucleotide phosphate - reduced + 2-Dehydro-D-gluconate -> D-Gluconate + Nicotinamide adenine dinucleotide phosphate  (cytosol)
   Genes: WP_027956437.1

4. N-acetylmuramate 6-phosphate hydrolase, EC 4.2.1.126
   N-acetylmuramate 6-phosphate + H2O -> N-Acetyl-D-glucosamine 6-phosphate + D-Lactate  (cytosol)
   Genes: WP_027954999.1

5. N-acetylglucosamine-6-phosphate deacetylase, EC 3.5.1.25
   N-Acetyl-D-glucosamine 6-phosphate + H2O -> Acetate + D-Glucosamine 6-phosphate  (cytosol)
   Genes: WP_035531216.1

6. Glucosamine-6-phosphate deaminase, EC 3.5.99.6
   D-Glucosamine 6-phosphate + H2O -> D-Fructose 6-phosphate + Ammonium  (cytosol)
   Genes: WP_027953873.1

7. Mannitol-1-phosphate 5-dehydrogenase, EC 1.1.1.17
   D-Mannitol 1-phosphate + Nicotinamide adenine dinucleotide <-> D-Fructose 6-phosphate + H+ + Nicotinamide adenine dinucleotide - reduced  (cytosol)
   Genes: WP_027953653.1

8. Mannose-6-phosphate isomerase, EC 5.3.1.8
   D-Mannose 6-phosphate <-> D-Fructose 6-phosphate  (cytosol)
   Genes: WP_027955084.1

9. Sorbitol-6-phosphate dehydrogenase, EC 1.1.1.140
   Nicotinamide adenine dinucleotide + D-Sorbitol 6-phosphate <-> D-Fructose 6-phosphate + H+ + Nicotinamide adenine dinucleotide - reduced  (cytosol)
   Genes: WP_027955218.1

10. N-acetylmannosamine 6-phosphate epimerase, EC 5.1.3.9
   N-Acetyl-D-mannosamine 6-phosphate <-> N-Acetyl-D-glucosamine 6-phosphate  (cytosol)
   Genes: WP_051254674.1

11. Alcohol dehydrogenase (methanol), EC 1.1.1.244
   Methanol + Nicotinamide adenine dinucleotide <-> Formaldehyde + H+ + Nicotinamide adenine dinucleotide - reduced  (cytosol)

12. Alcohol dehydrogenase (glycerol), EC 1.1.1.72
   D-Glyceraldehyde + H+ + Nicotinamide adenine dinucleotide - reduced <-> Glycerol + Nicotinamide adenine dinucleotide  (cytosol)
   Genes: WP_027953811.1

13. Glycerol dehydrogenase, EC 1.1.1.6
   Glycerol + Nicotinamide adenine dinucleotide -> Dihydroxyacetone + H+ + Nicotinamide adenine dinucleotide - reduced  (cytosol)
   Genes: WP_027954514.1

14. Glycerol kinase, EC 2.7.1.30
   ATP + Glycerol -> ADP + Glycerol 3-phosphate + H+  (cytosol)
   Genes: WP_027954947.1 or WP_027956300.1

15. Alcohol dehydrogenase (butanol), EC 1.1.1, 1.1.1.-
   Nicotinamide adenine dinucleotide + Butanol <-> Butanal + H+ + Nicotinamide adenine dinucleotide - reduced  (cytosol)
   Genes: WP_027953811.1

16. Aldehyde dehydrogenase (butanal, NAD)
   Butanal + H2O + Nicotinamide adenine dinucleotide -> Butyrate (n-C4:0) + 2 H+ + Nicotinamide adenine dinucleotide - reduced  (cytosol)
   Genes: WP_027956843.1 or WP_035531159.1

17. Aldehyde dehydrogenase (propanal, NADP)
   H2O + Nicotinamide adenine dinucleotide phosphate + Propanal -> 2 H+ + Nicotinamide adenine dinucleotide phosphate - reduced + Propionate (n-C3:0)  (cytosol)
   Genes: WP_027956676.1

18. Acetate-CoA ligase (ADP-forming), EC 6.2.1.13
   ATP + Coenzyme A + Propionate (n-C3:0) -> ADP + Phosphate + Propanoyl-CoA  (cytosol)
   Genes: WP_027954325.1

19. 2-methylcitrate synthase, EC 2.3.3.5
   H2O + Oxaloacetate + Propanoyl-CoA -> 2-Methylcitrate + Coenzyme A + H+  (cytosol)
   Genes: WP_027955670.1

20. 2-methylcitrate dehydratase, EC 4.2.1.79
   2-Methylcitrate -> Cis-2-Methylaconitate + H2O  (cytosol)
   Genes: WP_027955669.1

21. 2-methylisocitrate dehydratase, EC 4.2.1.99
   Cis-2-Methylaconitate + H2O <-> Methylisocitrate  (cytosol)
   Genes: WP_027956660.1

22. Methylisocitrate lyase, EC 4.1.3.30
   Methylisocitrate <-> Pyruvate + Succinate  (cytosol)
   Genes: WP_027955668.1

23. 3-oxoacid CoA-transferase (Succinyl-CoA: 3-methylbutanoate)
   Succinyl-CoA + 3-Methylbutanoic acid <-> Succinate + Isovaleryl-CoA  (cytosol)

24. 4-methyl-2-oxopentaoate dehydrogenase (ferredoxin)
   4-Methyl-2-oxopentanoate + Coenzyme A + Ferredoxin (oxidized form 4:2) <-> CO2 + H+ + Isovaleryl-CoA + Ferredoxin (reduced form 4:2)  (cytosol)

25. 3-methyl-2-oxobutanoate dehydrogenase (ferredoxin)
   3-Methyl-2-oxobutanoate + Coenzyme A + Ferredoxin (oxidized form 4:2) <-> CO2 + H+ + Isobutyryl-CoA + Ferredoxin (reduced form 4:2)  (cytosol)

26. 3-methyl-2-oxopentanoate dehydrogenase (ferredoxin)
   (S)-3-Methyl-2-oxopentanoate + Coenzyme A + Ferredoxin (oxidized form 4:2) <-> CO2 + H+ + 2-Methylbutanoyl-CoA + Ferredoxin (reduced form 4:2)  (cytosol)

27. Phosphate acetyltransferase, EC 2.3.1.8
   Phosphate + Propanoyl-CoA -> Coenzyme A + Propanoyl phosphate  (cytosol)
   Genes: WP_027954678.1

28. Propionate kinase, EC 2.7.2.15
   ADP + Propanoyl phosphate <-> ATP + Propionate (n-C3:0)  (cytosol)
   Genes: WP_027955137.1

29. N-acetyl-D-mannosamine kinase, EC 2.7.1.60
   N-Acetyl-D-mannosamine + ATP -> N-Acetyl-D-mannosamine 6-phosphate + ADP + H+  (cytosol)
   Genes: WP_027956293.1

30. L-fucose isomerase, EC 5.3.1.3
   D Arabinose <-> D-Ribulose  (cytosol)
   Genes: WP_027954284.1

31. L-arabinose isomerase, EC 5.3.1.4
   L-Arabinose <-> L-Ribulose  (cytosol)

32. L-ribulokinase (L-ribulose), EC 2.7.1.16
   ATP + L-Ribulose -> ADP + H+ + L-Ribulose 5-phosphate  (cytosol)
   Genes: WP_035531999.1 or WP_051254681.1

33. L-ribulose-phosphate 4-epimerase, EC 5.1.3.4
   L-Ribulose 5-phosphate <-> D-Xylulose 5-phosphate  (cytosol)
   Genes: WP_027955229.1

34. Arginine deiminase, EC 3.5.3.6
   L-Arginine + H2O -> L-Citrulline + Ammonium  (cytosol)
   Genes: WP_035532338.1 or WP_035532658.1

35. 3,5-cyclic-nucleotide phosphodiesterase
   H2O + Cyclic diguanosine monophosphate -> H+ + 5-Phosphoguanylyl(3->5)guanosine  (cytosol)
   Genes: WP_027953277.1 or WP_027953353.1 or WP_027954217.1 or WP_027955096.1 or WP_051254727.1

36. Cytidine hydrolase, EC 3.2.2.8
   Cytidine + H2O -> Cytosine + D-Ribose  (cytosol)
   Genes: WP_027954608.1

37. Ribokinase, EC 2.7.1.15
   ATP + D-Ribose -> ADP + H+ + Alpha-D-Ribose 5-phosphate  (cytosol)
   Genes: WP_027953926.1 or WP_027955224.1

38. Phosphopentomutase, EC 5.4.2, 5.4.2.2, 5.4.2.7
   Alpha-D-Ribose 1-phosphate <-> Alpha-D-Ribose 5-phosphate  (cytosol)
   Genes: WP_027954487.1

39. 2-dehydro-3-deoxygluconokinase, EC 2.7.1.45
   2-Dehydro-3-deoxy-D-gluconate + ATP -> 2-Dehydro-3-deoxy-D-gluconate 6-phosphate + ADP + H+  (cytosol)
   Genes: WP_027955950.1

40. Deoxyribokinase, EC 2.7.1.15
   ATP + Deoxyribose -> 2-Deoxy-D-ribose 5-phosphate + ADP + H+  (cytosol)
   Genes: WP_027953926.1 or WP_027955224.1

41. Deoxyribose-phosphate aldolase, EC 4.1.2.4
   2-Deoxy-D-ribose 5-phosphate -> Acetaldehyde + Glyceraldehyde 3-phosphate  (cytosol)
   Genes: WP_027955351.1

42. Aldehyde dehydrogenase (acetaldehyde, NAD), EC 1.2.1.5
   Acetaldehyde + H2O + Nicotinamide adenine dinucleotide -> Acetate + 2 H+ + Nicotinamide adenine dinucleotide - reduced  (cytosol)
   Genes: WP_027954542.1 or WP_027956676.1 or WP_027956843.1 or WP_035531159.1

43. Aldehyde dehydrogenase (acetaldehyde, NADP), EC 1.2.1.5
   Acetaldehyde + H2O + Nicotinamide adenine dinucleotide phosphate -> Acetate + 2 H+ + Nicotinamide adenine dinucleotide phosphate - reduced  (cytosol)
   Genes: WP_027956676.1

44. Tagatose-bisphosphate aldolase, EC 4.1.2.40
   D-Tagatose 1,6-biphosphate <-> Dihydroxyacetone phosphate + Glyceraldehyde 3-phosphate  (cytosol)

45. Alkaline phosphatase, EC 3.1.3.2
   Dihydroxyacetone phosphate + H2O -> Dihydroxyacetone + Phosphate  (cytosol)
   Genes: WP_027956274.1 or WP_035532274.1

46. Rhamnulose-1-phosphate aldolase, EC 4.1.2.19
   L-Rhamnulose 1-phosphate <-> Dihydroxyacetone phosphate + L-Lactaldehyde  (cytosol)

47. Lactaldehyde dehydrogenase, EC 1.2.1.22
   H2O + L-Lactaldehyde + Nicotinamide adenine dinucleotide -> 2 H+ + L-Lactate + Nicotinamide adenine dinucleotide - reduced  (cytosol)
   Genes: WP_027955837.1 or WP_027956676.1 or WP_027956843.1 or WP_035531159.1

48. Lacaldehyde reductase (S-propane-1,2-diol forming), EC 1.1.1.77
   H+ + L-Lactaldehyde + Nicotinamide adenine dinucleotide - reduced <-> (S)-Propane-1,2-diol + Nicotinamide adenine dinucleotide  (cytosol)
   Genes: WP_027953729.1

49. Phosphopentomutase 2 (deoxyribose), EC 5.4.2.7
   2-Deoxy-D-ribose 1-phosphate <-> 2-Deoxy-D-ribose 5-phosphate  (cytosol)
   Genes: WP_027954487.1

50. Beta-fructofuranosidase, EC 3.2.1.26
   H2O + Sucrose 6-phosphate -> D-Fructose + D-Glucose 6-phosphate  (cytosol)
   Genes: WP_027956013.1

51. Hexokinase (D-fructose:ATP), EC 2.7.1.4
   ATP + D-Fructose -> ADP + D-Fructose 6-phosphate + H+  (cytosol)
   Genes: WP_027956012.1

52. Phosphoglucomutase, EC 5.4.2.5
   D-Glucose 1-phosphate <-> D-Glucose 6-phosphate  (cytosol)
   Genes: WP_027953314.1

53. Fructose-1-phosphate kinase, EC 2.7.1.56
   ATP + D-Fructose 1-phosphate -> ADP + D-Fructose 1,6-bisphosphate + H+  (cytosol)
   Genes: WP_027956355.1

54. A-galactosidase (melibiose), EC 3.2.1.22
   H2O + Melibiose -> D-Galactose + D-Glucose  (cytosol)
   Genes: WP_027954806.1 or WP_027955807.1 or WP_027956767.1

55. Galactokinase, EC 2.7.1.6
   ATP + D-Galactose <-> ADP + Alpha-D-Galactose 1-phosphate + H+  (cytosol)
   Genes: WP_027954807.1

56. UDPglucose--hexose-1-phosphate uridylyltransferase, EC 2.7.7.12
   Alpha-D-Galactose 1-phosphate + UDPglucose <-> D-Glucose 1-phosphate + UDPgalactose  (cytosol)

57. UDPglucose 4-epimerase, EC 5.1.3.2
   UDPglucose <-> UDPgalactose  (cytosol)
   Genes: WP_027954808.1 or WP_027955579.1 or WP_027955586.1 or WP_027955697.1 or WP_027955769.1 or WP_084163093.1

58. Galactitol-1-phosphate dehydrogenase, EC 1.1.1.251, 1.1.1.
   Galactitol 1-phosphate + Nicotinamide adenine dinucleotide <-> H+ + Nicotinamide adenine dinucleotide - reduced + D-Tagatose 6-phosphate  (cytosol)

59. Phosphofructokinase, EC 2.7.1.56
   ATP + D-Tagatose 6-phosphate -> ADP + H+ + D-Tagatose 1,6-biphosphate  (cytosol)
   Genes: WP_027954978.1 or WP_027955157.1

60. Hydroxypyruvate reductase (NADH), EC 1.1.1.81
   H+ + Hydroxypyruvate + Nicotinamide adenine dinucleotide - reduced -> (R)-Glycerate + Nicotinamide adenine dinucleotide  (cytosol)
   Genes: WP_027954613.1 or WP_027956437.1

61. Tartronate semialdehyde reductase, EC 1.1.1.60
   2-Hydroxy-3-oxopropanoate + H+ + Nicotinamide adenine dinucleotide - reduced <-> (R)-Glycerate + Nicotinamide adenine dinucleotide  (cytosol)
   Genes: WP_027955940.1

62. Hydroxypyruvate reductase (NADPH), EC 1.1.1.81
   H+ + Hydroxypyruvate + Nicotinamide adenine dinucleotide phosphate - reduced -> (R)-Glycerate + Nicotinamide adenine dinucleotide phosphate  (cytosol)
   Genes: WP_027956437.1

63. Ketoinositol reductase
   Myo-Inositol + Nicotinamide adenine dinucleotide phosphate <-> H+ + Nicotinamide adenine dinucleotide phosphate - reduced + 2-Inosose  (cytosol)
   Genes: WP_027953820.1 or WP_027955565.1

64. B-galactosidase, EC 3.2.1.23
   H2O + Lactose -> D-Galactose + D-Glucose  (cytosol)
   Genes: WP_027954810.1 or WP_035531230.1

65. B-galactosidase, EC 3.2.1.23
   H2O + Lactose -> D-Galactose + D-Glucose  (periplasm)
   Genes: WP_035531230.1

66. Malate decarboxylating oxidoreductase (decarboxylating), EC 1.1.1.83
   D-Malate + Nicotinamide adenine dinucleotide -> CO2 + Nicotinamide adenine dinucleotide - reduced + Pyruvate  (cytosol)
   Genes: WP_027954629.1 or WP_035531157.1

67. 2-O-alpha-mannosyl-6-phosphate-D-glycerate hydrolase, EC 3.2.1.170
   H2O + 2(alpha-D-Mannosyl-6-phosphate)-D-glycerate -> (R)-Glycerate + D-Mannose 6-phosphate  (cytosol)
   Genes: WP_027954793.1

68. Mannose 6-phosphate phosphatase
   H2O + D-Mannose 6-phosphate -> D-Mannose + Phosphate  (cytosol)
   Genes: WP_027956434.1

69. Hexokinase (D-mannose:ATP), EC 2.7.1.7
   ATP + D-Mannose -> ADP + H+ + D-Mannose 6-phosphate  (cytosol)

70. Phosphomannomutase, EC 5.4.2.8
   D-Mannose 1-phosphate <-> D-Mannose 6-phosphate  (cytosol)
   Genes: WP_027954833.1

71. Maltodextrin glucosidase (maltoheptaose), EC 3.2.1.20
   H2O + Maltoheptaose -> D-Glucose + Maltohexaose  (cytosol)
   Genes: WP_027956767.1

72. Maltodextrin glucosidase (maltohexaose), EC 3.2.1.20
   H2O + Maltohexaose -> D-Glucose + Maltopentaose  (cytosol)
   Genes: WP_027956767.1

73. Maltodextrin glucosidase (maltopentaose), EC 3.2.1.74
   H2O + Maltopentaose -> D-Glucose + Maltotetraose  (cytosol)
   Genes: WP_027956767.1

74. Maltodextrin glucosidase (maltotetraose)
   H2O + Maltotetraose -> D-Glucose + Maltotriose  (cytosol)
   Genes: WP_027955030.1 or WP_027956767.1

75. Maltodextrin glucosidase (maltotriose), EC 3.2.1.20
   H2O + Maltotriose -> D-Glucose + Maltose  (cytosol)
   Genes: WP_027955030.1 or WP_027956767.1

76. Maltose trehalose isomerase, EC 5.4.99.16
   Trehalose <-> Maltose  (cytosol)
   Genes: WP_027954913.1

77. Methylmalonyl-CoA mutase, EC 5.4.99.2
   Succinyl-CoA -> (R)-Methylmalonyl-CoA  (cytosol)
   Genes: WP_027955468.1 and WP_027955469.1

78. Methylmalonyl-CoA epimerase, EC 5.1.99.1
   (R)-Methylmalonyl-CoA <-> (S)-Methylmalonyl-CoA  (cytosol)
   Genes: WP_027953297.1

79. Methylmalonyl-CoA decarboxylase, EC 4.1.1.9
   H+ + (S)-Methylmalonyl-CoA -> CO2 + Propanoyl-CoA  (cytosol)

80. Phosphoglycolate phosphatase, EC 3.1.3.18
   2-Phosphoglycolate + H2O -> Glycolate + Phosphate  (cytosol)
   Genes: WP_027953814.1 or WP_027956296.1

81. L-rhamnose isomerase, EC 5.3.1.14
   L-Rhamnose <-> L-Rhamnulose  (cytosol)
   Genes: WP_027955219.1

82. Rhamnulokinase, EC 2.7.1.5
   ATP + L-Rhamnulose -> ADP + H+ + L-Rhamnulose 1-phosphate  (cytosol)
   Genes: WP_027955220.1

83. Sucrose hydrolyzing enzyme, EC 3.2.1.48
   H2O + Sucrose -> D-Fructose + D-Glucose  (cytosol)

84. Trehalose-6-phosphate hydrolase, EC 3.2.1.93
   H2O + Alpha,alpha'-Trehalose 6-phosphate -> D-Glucose 6-phosphate + D-Glucose  (cytosol)
   Genes: WP_027956665.1

85. Uridine hydrolase, EC 3.2.2.3
   H2O + Uridine -> D-Ribose + Uracil  (cytosol)
   Genes: WP_027954608.1

86. Xylose isomerase, EC 5.3.1.5
   D-Xylose <-> D-Xylulose  (cytosol)

87. Xylulokinase, EC 2.7.1.17
   ATP + D-Xylulose -> ADP + H+ + D-Xylulose 5-phosphate  (cytosol)
   Genes: WP_051254681.1

88. L-xylulokinase, EC 2.7.1.53
   ATP + L-Xylulose -> ADP + H+ + L-Xylulose 5-phosphate  (cytosol)

89. L-xylulose 5-phosphate 3-epimerase, EC 5.1.3.22
   L-Xylulose 5-phosphate -> L-Ribulose 5-phosphate  (cytosol)
   Genes: WP_027955229.1

Genes: WP_027956437.1, WP_027956199.1, WP_027954325.1, WP_027954999.1, WP_035531216.1, WP_027953811.1, WP_027954542.1, WP_027956676.1, WP_027956843.1, WP_035531159.1, WP_027956274.1, WP_035532274.1, WP_051254674.1, WP_027956293.1, WP_027954284.1, WP_035532338.1, WP_035532658.1, WP_027953277.1, WP_027953353.1, WP_027954217.1, WP_027955096.1, WP_051254727.1, WP_027954608.1, WP_027955950.1, WP_027953926.1, WP_027955224.1, WP_027955351.1, WP_027956013.1, WP_027956355.1, WP_027953873.1, WP_027954807.1, WP_027954806.1, WP_027955807.1, WP_027956767.1, WP_027954514.1, WP_027954947.1, WP_027956300.1, WP_027956012.1, WP_027954613.1, WP_027953820.1, WP_027955565.1, WP_027954810.1, WP_035531230.1, WP_027955837.1, WP_027953729.1, WP_027953653.1, WP_027954629.1, WP_035531157.1, WP_027955084.1, WP_027954793.1, WP_027955669.1, WP_027955668.1, WP_027955670.1, WP_027956660.1, WP_027955030.1, WP_027953297.1, WP_027955468.1, WP_027955469.1, WP_027956434.1, WP_027954913.1, WP_027954978.1, WP_027955157.1, WP_027953814.1, WP_027956296.1, WP_027953314.1, WP_027954833.1, WP_027955137.1, WP_027954487.1, WP_027954678.1, WP_035531999.1, WP_051254681.1, WP_027955229.1, WP_027955219.1, WP_027955220.1, WP_027955218.1, WP_027956665.1, WP_027955940.1, WP_027954808.1, WP_027955579.1, WP_027955586.1, WP_027955697.1, WP_027955769.1, WP_084163093.1

Subsystem: Alternate Carbon Metabolism